Pathways of neurodegeneration - multiple diseases - Dasypus novemcinctus (nine-banded armadillo) (part 2 of 2)
KEGG pathway dnm05022
Organism: Dasypus novemcinctus (nine-banded armadillo) (Eukaryotes > Animals > Mammals > other Eutheria)
Genes are placed on KEGG's reference pathway by orthology. The organism may not use every step.

Genes
COXFA4L2 (101446420): NADH dehydrogenase [ubiquinone] 1 alpha subcomplex subunit 4-like 2 [K03948]
NDUFA5 (101414080): NADH dehydrogenase [ubiquinone] 1 alpha subcomplex subunit 5 [K03949]
101420359: NADH dehydrogenase (ubiquinone) 1 alpha subcomplex subunit 5 [K03949]
101423999: NADH dehydrogenase (ubiquinone) 1 alpha subcomplex subunit 5 [K03949]
NDUFA6 (101446691): NADH dehydrogenase [ubiquinone] 1 alpha subcomplex subunit 6 [K03950]
NDUFA7 (101431198): NADH dehydrogenase [ubiquinone] 1 alpha subcomplex subunit 7 [K03951]
NDUFA8 (101414612): NADH dehydrogenase [ubiquinone] 1 alpha subcomplex subunit 8 isoform X1 [K03952]
NDUFA9 (101416405): NADH dehydrogenase [ubiquinone] 1 alpha subcomplex subunit 9, mitochondrial [K03953]
NDUFA10 (101428131): NADH dehydrogenase [ubiquinone] 1 alpha subcomplex subunit 10, mitochondrial [K03954]
NDUFAB1 (101419155): acyl carrier protein, mitochondrial [K03955]
NDUFA11 (101446294): NADH dehydrogenase [ubiquinone] 1 alpha subcomplex subunit 11 [K03956]
NDUFB1 (101412040): NADH dehydrogenase [ubiquinone] 1 beta subcomplex subunit 1 [K03957]
NDUFB2 (101411540): NADH dehydrogenase [ubiquinone] 1 beta subcomplex subunit 2, mitochondrial [K03958]
NDUFB3 (101436562): NADH dehydrogenase [ubiquinone] 1 beta subcomplex subunit 3 [K03959]
NDUFB4 (101415588): NADH dehydrogenase [ubiquinone] 1 beta subcomplex subunit 4 [K03960]
NDUFB5 (101438727): NADH dehydrogenase [ubiquinone] 1 beta subcomplex subunit 5, mitochondrial [K03961]
101430818: NADH dehydrogenase (ubiquinone) 1 beta subcomplex subunit 6 [K03962]
NDUFB6 (101446876): NADH dehydrogenase [ubiquinone] 1 beta subcomplex subunit 6 [K03962]
NDUFB8 (101426987): NADH dehydrogenase [ubiquinone] 1 beta subcomplex subunit 8, mitochondrial [K03964]
NDUFB9 (101436815): NADH dehydrogenase [ubiquinone] 1 beta subcomplex subunit 9 [K03965]
NDUFB10 (101446230): NADH dehydrogenase [ubiquinone] 1 beta subcomplex subunit 10 [K03966]
NDUFC1 (101423975): NADH dehydrogenase [ubiquinone] 1 subunit C1, mitochondrial [K03967]
NDUFC2 (101442474): NADH dehydrogenase [ubiquinone] 1 subunit C2 [K03968]
CHRM1 (101414723): muscarinic acetylcholine receptor M1 [K04129]
CHRM3 (101434986): muscarinic acetylcholine receptor M3 [K04131]
CHRM5 (101437672): muscarinic acetylcholine receptor M5 [K04133]
GPR37 (101418615): prosaposin receptor GPR37 [K04243]
PPP3CC (101420075): LOW QUALITY PROTEIN: serine/threonine-protein phosphatase 2B catalytic subunit gamma isoform [K04348; EC 3.1.3.16]
PPP3CA (101427629): serine/threonine-protein phosphatase 2B catalytic subunit alpha isoform isoform X1 [K04348; EC 3.1.3.16]
PPP3CB (101435854): serine/threonine-protein phosphatase 2B catalytic subunit beta isoform isoform X1 [K04348; EC 3.1.3.16]
BDNF (101428552): brain-derived neurotrophic factor [K04355]
BRAF (101411989): LOW QUALITY PROTEIN: serine/threonine-protein kinase B-raf [K04365; EC 2.7.11.1]
RAF1 (101421211): RAF proto-oncogene serine/threonine-protein kinase isoform X1 [K04366; EC 2.7.11.1]
MAP2K1 (101435268): dual specificity mitogen-activated protein kinase kinase 1 isoform X1 [K04368; EC 2.7.12.2]
MAP2K2 (101420546): mitogen-activated protein kinase kinase 2 [K04369; EC 2.7.12.2]
MAPK1 (101430570): mitogen-activated protein kinase 1 [K04371; EC 2.7.11.24]
MAPK3 (101435742): mitogen-activated protein kinase 3 [K04371; EC 2.7.11.24]
101410879: cyclic AMP-dependent transcription factor ATF-4-like [K04374]
ATF4 (101410933): cyclic AMP-dependent transcription factor ATF-4 [K04374]
MAPT (101419371): microtubule-associated protein tau [K04380]
IL1A (101441434): interleukin-1 alpha isoform X1 [K04383]
AXIN2 (101412476): axin-2 isoform X1 [K04385]
FASLG (101417353): tumor necrosis factor ligand superfamily member 6 [K04389]
FAS (101413233): tumor necrosis factor receptor superfamily member 6 isoform X1 [K04390]
RAC1 (101421086): LOW QUALITY PROTEIN: ras-related C3 botulinum toxin substrate 1 [K04392]
CASP7 (101429170): caspase-7 [K04397; EC 3.4.22.60]
CASP8 (101432853): caspase-8 [K04398; EC 3.4.22.61]
CASP9 (101432519): caspase-9 [K04399; EC 3.4.22.62]
MAP3K10 (101416245): mitogen-activated protein kinase kinase kinase 10 [K04418; EC 2.7.11.25]
MAP3K5 (101411083): mitogen-activated protein kinase kinase kinase 5 [K04426; EC 2.7.11.25]
MAP2K7 (101420451): dual specificity mitogen-activated protein kinase kinase 7 isoform X1 [K04431; EC 2.7.12.2]
MAP2K6 (101431376): dual specificity mitogen-activated protein kinase kinase 6 [K04433; EC 2.7.12.2]
MAPK10 (101416102): mitogen-activated protein kinase 10 isoform X1 [K04440; EC 2.7.11.24]
MAPK8 (101421932): mitogen-activated protein kinase 8 isoform X1 [K04440; EC 2.7.11.24]
MAPK9 (101423710): mitogen-activated protein kinase 9 [K04440; EC 2.7.11.24]
MAPK12 (101415496): mitogen-activated protein kinase 12 isoform X2 [K04441; EC 2.7.11.24]
MAPK11 (101416217): mitogen-activated protein kinase 11 isoform X1 [K04441; EC 2.7.11.24]
MAPK14 (101425795): mitogen-activated protein kinase 14 isoform X1 [K04441; EC 2.7.11.24]
MAPK13 (101426841): mitogen-activated protein kinase 13 isoform X2 [K04441; EC 2.7.11.24]
DDIT3 (101427474): DNA damage-inducible transcript 3 protein [K04452]
PSEN1 (101438038): presenilin-1 isoform X1 [K04505; EC 3.4.23.-]
CAMK2G (101427403): calcium/calmodulin-dependent protein kinase type II subunit gamma [K04515; EC 2.7.11.17]
CAMK2D (101438745): calcium/calmodulin-dependent protein kinase type II subunit delta isoform X4 [K04515; EC 2.7.11.17]
CAMK2A (101442429): calcium/calmodulin-dependent protein kinase type II subunit alpha isoform X2 [K04515; EC 2.7.11.17]
CAMK2B (101445683): LOW QUALITY PROTEIN: calcium/calmodulin-dependent protein kinase type II subunit beta [K04515; EC 2.7.11.17]
IL1B (101445167): interleukin-1 beta [K04519]
APP (101413574): amyloid-beta A4 protein isoform X1 [K04520]
PSEN2 (101411493): presenilin 2 [K04522; EC 3.4.23.-]
SNCA (101441481): alpha-synuclein [K04528]
HTT (101427036): huntingtin [K04533]
UBE2L3 (101417781): ubiquitin-conjugating enzyme E2 L3 isoform X1 [K04552; EC 2.3.2.23]
UBE2L6 (101437368): ubiquitin/ISG15-conjugating enzyme E2 L6 [K04553; EC 2.3.2.23]
UBE2J2 (101441957): ubiquitin-conjugating enzyme E2 J2 [K04554; EC 2.3.2.23]
UBE2G2 (101435023): ubiquitin-conjugating enzyme E2 G2 [K04555; EC 2.3.2.23]
PRKN (101440790): E3 ubiquitin-protein ligase parkin [K04556; EC 2.3.2.31]
SEPTIN5 (101427324): septin-5 [K04557]
SNCAIP (101419347): synphilin-1 isoform X1 [K04558]
HIP1 (101432795): huntingtin-interacting protein 1 isoform X1 [K04559]
STX1A (101421898): LOW QUALITY PROTEIN: syntaxin-1A [K04560]
SOD1 (101417808): superoxide dismutase [Cu-Zn] [K04565; EC 1.15.1.1]
CCS (101415146): copper chaperone for superoxide dismutase [K04569]
BCL2L1 (101427892): bcl-2-like protein 1 isoform X1 [K04570]
NEFL (101414340): neurofilament light polypeptide [K04572]
NEFM (101417243): neurofilament medium polypeptide [K04573]
NEFH (101447430): neurofilament heavy polypeptide isoform X1 [K04574]
ALS2 (101422995): alsin isoform X1 [K04575]
GRM1 (101447287): LOW QUALITY PROTEIN: metabotropic glutamate receptor 1 [K04603]
GRM5 (101445594): metabotropic glutamate receptor 5 [K04604]
101411610: guanine nucleotide-binding protein G(q) subunit alpha [K04634]
GNA11 (111765858): guanine nucleotide-binding protein G(q) subunit alpha [K04634]
IFT57 (101419607): LOW QUALITY PROTEIN: intraflagellar transport protein 57 homolog [K04638]
DCTN1 (101438927): dynactin subunit 1 isoform X1 [K04648]
BID (101438266): BH3-interacting domain death agonist isoform X1 [K04726]
RELA (101417885): transcription factor p65 [K04735]
101417090: caspase 12 [K04741; EC 3.4.22.-]
CHRNA7 (101446663): CHRNA7-FAM7A fusion protein [K04809]
CACNA1C (101431301): voltage-dependent L-type calcium channel subunit alpha-1C isoform X9 [K04850]
CACNA1D (101418484): LOW QUALITY PROTEIN: voltage-dependent L-type calcium channel subunit alpha-1D [K04851]
CACNA1F (101421427): LOW QUALITY PROTEIN: voltage-dependent L-type calcium channel subunit alpha-1F [K04853]
CACNA1S (101431251): voltage-dependent L-type calcium channel subunit alpha-1S isoform X1 [K04857]
ITPR1 (101429543): inositol 1,4,5-trisphosphate receptor type 1 [K04958]
ITPR2 (101423325): inositol 1,4,5-trisphosphate receptor type 2 [K04959]
ITPR3 (101425999): inositol 1,4,5-trisphosphate receptor type 3 [K04960]
RYR1 (101431584): LOW QUALITY PROTEIN: ryanodine receptor 1 [K04961]
RYR3 (101445731): LOW QUALITY PROTEIN: ryanodine receptor 3 [K04963]
TRPC3 (101414949): LOW QUALITY PROTEIN: short transient receptor potential channel 3 [K04966]
TNFRSF1B (101440631): tumor necrosis factor receptor superfamily member 1B isoform X1 [K05141]
GRIA1 (101432953): glutamate receptor 1 [K05197]
GRIA2 (101435246): glutamate receptor 2 isoform X7 [K05198]
GRIA3 (101430250): glutamate receptor 3 isoform X1 [K05199]
GRIA4 (101419875): glutamate receptor 4 isoform X1 [K05200]
GRIN2A (101413339): glutamate receptor ionotropic, NMDA 2A [K05209]
GRIN2B (101435311): glutamate receptor ionotropic, NMDA 2B [K05210]
GRIN2C (101427610): LOW QUALITY PROTEIN: glutamate receptor ionotropic, NMDA 2C [K05211]
101429481: interleukin 6 [K05405]
IL6 (101443963): interleukin-6 [K05405]
TBK1 (101429820): serine/threonine-protein kinase TBK1 [K05410; EC 2.7.11.10]
CSF1 (101433349): macrophage colony-stimulating factor 1 isoform X1 [K05453]
UCHL1 (101432163): ubiquitin carboxyl-terminal hydrolase isozyme L1 [K05611; EC 3.4.19.12]
PRNP (101436201): prion protein [K05634]
PARK7 (101411568): protein DJ-1 [K05687; EC 3.5.1.124]
101445205: protein DJ-1 [K05687; EC 3.5.1.124]
PINK1 (101424899): serine/threonine-protein kinase PINK1, mitochondrial [K05688; EC 2.7.11.1]
ATP2A2 (101417556): sarcoplasmic/endoplasmic reticulum calcium ATPase 2 [K05853; EC 7.2.2.10]
ATP2A1 (101420660): sarcoplasmic/endoplasmic reticulum calcium ATPase 1 [K05853; EC 7.2.2.10]
ATP2A3 (101441300): sarcoplasmic/endoplasmic reticulum calcium ATPase 3 [K05853; EC 7.2.2.10]
PLCB3 (101413654): 1-phosphatidylinositol 4,5-bisphosphate phosphodiesterase beta-3 isoform X2 [K05858; EC 3.1.4.11]
PLCB4 (101419878): LOW QUALITY PROTEIN: 1-phosphatidylinositol 4,5-bisphosphate phosphodiesterase beta-4 [K05858; EC 3.1.4.11]
PLCB1 (101420315): 1-phosphatidylinositol 4,5-bisphosphate phosphodiesterase beta-1 isoform X1 [K05858; EC 3.1.4.11]
PLCB2 (101427179): 1-phosphatidylinositol 4,5-bisphosphate phosphodiesterase beta-2 isoform X2 [K05858; EC 3.1.4.11]
VDAC1 (101413064): voltage-dependent anion-selective channel protein 1 [K05862]
SLC25A31 (101415022): ADP/ATP translocase 4 [K05863]
SLC25A6 (101432723): solute carrier family 25 (mitochondrial adenine nucleotide translocator), member 4/5/6/31 [K05863]
101433135: solute carrier family 25 (mitochondrial adenine nucleotide translocator), member 4/5/6/31 [K05863]
SLC25A4 (101435433): ADP/ATP translocase 1 [K05863]
SLC25A5 (101445087): LOW QUALITY PROTEIN: ADP/ATP translocase 2 [K05863]
PPID (101440057): peptidyl-prolyl cis-trans isomerase D [K05864; EC 5.2.1.8]
MFN2 (101423208): mitofusin-2 [K06030; EC 3.6.5.-]
PPP3R2 (101440970): calcineurin subunit B type 2 [K06268]
ADRM1 (101413566): LOW QUALITY PROTEIN: proteasomal ubiquitin receptor ADRM1 [K06691]
PSMD9 (101443144): 26S proteasome non-ATPase regulatory subunit 9 [K06693]
MTOR (101434069): LOW QUALITY PROTEIN: serine/threonine-protein kinase mTOR [K07203; EC 2.7.11.1]
101412632: tubulin alpha-1B chain-like [K07374]
101419528: tubulin alpha-1B chain-like [K07374]
101426121: tubulin alpha-1C chain-like [K07374]
101430720: tubulin alpha-1D chain [K07374]
TUBA4A (101431165): tubulin alpha-4A chain [K07374]
TUBA8 (101434103): tubulin alpha-8 chain isoform X1 [K07374]
LRRC74B (101435656): LOW QUALITY PROTEIN: leucine-rich repeat-containing protein 74B [K07374]
101436325: tubulin alpha-1B chain [K07374]
TUBA1A (101437300): tubulin alpha-1A chain [K07374]
101437740: tubulin alpha-1C chain [K07374]
101438629: tubulin alpha-8 chain [K07374]
101414361: LOW QUALITY PROTEIN: uncharacterized protein LOC101414361 [K07375]
TUBB4B (101414865): tubulin beta-4B chain [K07375]
TUBB2A (101418816): tubulin beta-2A chain [K07375]
TUBB1 (101425810): tubulin beta-1 chain [K07375]
101428068: tubulin beta chain [K07375]
TUBB6 (101429135): tubulin beta-6 chain isoform X2 [K07375]
TUBB (101432667): tubulin beta chain [K07375]
TUBB4A (101439203): tubulin beta-4A chain [K07375]
PRPH (101445201): LOW QUALITY PROTEIN: peripherin [K07607]
KRAS (101412233): GTPase KRas isoform X4 [K07827]
101414240: LOW QUALITY PROTEIN: GTPase NRas-like [K07828]
NRAS (101430817): GTPase NRas [K07828]
RAB1A (101439806): ras-related protein Rab-1A [K07874]
RAB5A (101424456): ras-related protein Rab-5A [K07887]
RAB8A (101432365): GTP-binding protein YPTC1-like [K07901]
RAB39B (101438908): ras-related protein Rab-39B isoform X1 [K07925]
ULK2 (101424047): serine/threonine-protein kinase ULK2 isoform X1 [K08269; EC 2.7.11.1]
ATG13 (101418297): autophagy-related protein 13 isoform X1 [K08331]
PIK3R4 (101420428): phosphoinositide 3-kinase regulatory subunit 4 [K08333; EC 2.7.11.1]
BECN1 (101434817): beclin-1 [K08334]
HTRA2 (101422887): serine protease HTRA2, mitochondrial isoform X1 [K08669; EC 3.4.21.108]
101437023: 3-hydroxyacyl-CoA dehydrogenase / 3-hydroxy-2-methylbutyryl-CoA dehydrogenase [K08683; EC 1.1.1.35, 1.1.1.178]
HSD17B10 (101443695): 3-hydroxyacyl-CoA dehydrogenase type-2 isoform X1 [K08683; EC 1.1.1.35, 1.1.1.178]
CYCS (101413106): cytochrome c [K08738]
101413908: cytochrome c [K08738]
101416149: cytochrome c [K08738]
101433110: cytochrome c [K08738]
101442884: cytochrome c [K08738]
111759729: cytochrome c [K08738]
111763660: cytochrome c [K08738]
111764560: cytochrome c [K08738]
101412320: ubiquitin B/C [K08770]
UBC (101415901): polyubiquitin-C [K08770]
101425186: ubiquitin B/C [K08770]
UBB (101432131): polyubiquitin-B [K08770]
LRRK2 (101427687): LOW QUALITY PROTEIN: leucine-rich repeat serine/threonine-protein kinase 2 [K08844; EC 2.7.11.1]
ARAF (101419167): serine/threonine-protein kinase A-Raf [K08845; EC 2.7.11.1]
ERN1 (101435833): serine/threonine-protein kinase/endoribonuclease IRE1 [K08852; EC 2.7.11.1, 3.1.26.-]
EIF2AK3 (101414351): eukaryotic translation initiation factor 2-alpha kinase 3 isoform X3 [K08860; EC 2.7.11.1]
CSNK1A1 (101439209): casein kinase I [K08957; EC 2.7.11.1]
101441952: casein kinase 1, alpha [K08957; EC 2.7.11.1]
CSNK1E (101437182): casein kinase I isoform X1 [K08960; EC 2.7.11.1]
XBP1 (101422727): LOW QUALITY PROTEIN: X-box-binding protein 1 [K09027]
ATF6 (101411485): cyclic AMP-dependent transcription factor ATF-6 alpha [K09054]
TRAP1 (101419617): heat shock protein 75 kDa, mitochondrial [K09488]
HSPA5 (101433325): 78 kDa glucose-regulated protein [K09490; EC 5.6.1.10]
PPIF (101424547): peptidyl-prolyl cis-trans isomerase F, mitochondrial [K09565; EC 5.2.1.8]
KIF5C (101426868): kinesin heavy chain [K10396; EC 5.6.1.3]
KIF5A (101434771): kinesin heavy chain [K10396; EC 5.6.1.3]
KIF5B (101435822): kinesin-1 heavy chain [K10396; EC 5.6.1.3]
KLC3 (101413241): kinesin light chain 3 [K10407]
KLC4 (101428674): kinesin light chain 4 [K10407]
KLC1 (101443250): kinesin light chain 1 isoform X1 [K10407]
KLC2 (101445858): kinesin light chain 2 [K10407]
DNAH10 (101413496): LOW QUALITY PROTEIN: dynein heavy chain 10, axonemal [K10408]
DNAH17 (101413638): LOW QUALITY PROTEIN: dynein heavy chain 17, axonemal [K10408]
DNAH9 (101416330): LOW QUALITY PROTEIN: dynein heavy chain 9, axonemal [K10408]
DNAH7 (101417159): dynein heavy chain 7, axonemal [K10408]
DNAH2 (101418976): dynein heavy chain 2, axonemal [K10408]
DNAH1 (101421502): LOW QUALITY PROTEIN: dynein heavy chain 1, axonemal-like [K10408]
DNAH6 (101425302): dynein heavy chain 6, axonemal [K10408]
DNAH11 (101429788): LOW QUALITY PROTEIN: dynein heavy chain 11, axonemal [K10408]
DNAH14 (101431552): dynein heavy chain 14, axonemal [K10408]
DNAH3 (101438402): LOW QUALITY PROTEIN: dynein heavy chain 3, axonemal [K10408]
DNAH5 (101447214): dynein heavy chain 5, axonemal [K10408]
DNAH12 (105746923): LOW QUALITY PROTEIN: dynein heavy chain 12, axonemal [K10408]
DNAI1 (101430916): dynein intermediate chain 1, axonemal [K10409]
DNALI1 (101411876): axonemal dynein light intermediate polypeptide 1 [K10410]
DNAL4 (101419094): dynein light chain 4, axonemal [K10412]
DCTN2 (101422320): dynactin subunit 2 isoform X2 [K10424]
DCTN3 (101429013): dynactin subunit 3 [K10425]
DCTN4 (101412300): dynactin subunit 4 [K10426]
DCTN5 (101420606): dynactin subunit 5 [K10427]
DCTN6 (101426842): dynactin subunit 6 [K10428]
MAP1LC3B (101411580): microtubule-associated proteins 1A/1B light chain 3B [K10435]
101423479: microtubule-associated proteins 1A/1B light chain 3B [K10435]
MAP1LC3A (101432515): microtubule-associated proteins 1A/1B light chain 3A [K10435]
UBE2G1 (111760124): LOW QUALITY PROTEIN: ubiquitin-conjugating enzyme E2 G1 [K10575; EC 2.3.2.23]
UBE2J1 (101447642): ubiquitin-conjugating enzyme E2 J1 [K10578; EC 2.3.2.23]
UBA7 (101438368): ubiquitin-like modifier-activating enzyme 7 [K10698; EC 6.2.1.45]
VAPB (101436209): vesicle-associated membrane protein-associated protein B/C isoform X1 [K10707]
DNAI2 (101447777): dynein intermediate chain 2, axonemal [K11143]
NDUFB11 (101446035): NADH dehydrogenase [ubiquinone] 1 beta subcomplex subunit 11, mitochondrial [K11351]
NDUFA12 (101424213): NADH dehydrogenase [ubiquinone] 1 alpha subcomplex subunit 12 [K11352]
TOMM40 (101413138): mitochondrial import receptor subunit TOM40 [K11518]
TOMM40L (101445664): mitochondrial import receptor subunit TOM40 [K11518]
DERL1 (101432299): Derlin-1 [K11519]
CDK5R1 (101439815): cyclin-dependent kinase 5 activator 1 [K11716]
DLG4 (101414812): disks large homolog 4 [K11828]
ATXN3 (101447964): ataxin-3 [K11863; EC 3.4.22.-]
PTGS2 (101438934): prostaglandin G/H synthase 2 [K11987; EC 1.14.99.1]
CHMP2B (101440465): charged multivesicular body protein 2b [K12192]
TANK (101429222): TRAF family member-associated NF-kappa-B activator [K12650]
FUS (101412934): RNA-binding protein FUS isoform X1 [K13098]
NOS1 (101411311): nitric oxide synthase, brain [K13240; EC 1.14.13.39]
NOS2 (101440596): LOW QUALITY PROTEIN: nitric oxide synthase, inducible [K13241; EC 1.14.13.39]
VCP (101411842): transitional endoplasmic reticulum ATPase [K13525]
BAK1 (101426878): bcl-2 homologous antagonist/killer [K14021]
SQSTM1 (101413958): sequestosome-1 isoform X1 [K14381]
101420466: voltage-dependent anion-selective channel protein 2 [K15040]
VDAC2 (101447422): voltage-dependent anion-selective channel protein 2 [K15040]
VDAC3 (101413116): voltage-dependent anion-selective channel protein 3 isoform X1 [K15041]
PDYN (101412334): proenkephalin-B [K15840]
ACTR1A (101411344): alpha-centractin [K16575]
ACTR1B (101424262): beta-centractin isoform X1 [K16575]
ACTR10 (101420026): actin-related protein 10 isoform X1 [K16576]
RB1CC1 (101437295): RB1-inducible coiled-coil protein 1 isoform X2 [K17589]
ZFYVE1 (101436899): zinc finger FYVE domain-containing protein 1 isoform X1 [K17603]
ATG14 (101437676): beclin 1-associated autophagy-related key regulator [K17889]
ATG2A (101434740): autophagy-related protein 2 homolog A isoform X1 [K17906]
ATG2B (101440177): autophagy-related protein 2 homolog B [K17906]
WIPI1 (101417865): WD repeat domain phosphoinositide-interacting protein 1 isoform X3 [K17908]
WIPI2 (101440824): WD repeat domain phosphoinositide-interacting protein 2 [K17908]
AMBRA1 (101416247): activating molecule in BECN1-regulated autophagy protein 1 isoform X1 [K17985]
SPG11 (101435226): spatacsin isoform X1 [K19026]
PRKCB (101421680): protein kinase C beta type isoform X1 [K19662; EC 2.7.11.13]
PRKCG (101447351): protein kinase C gamma type isoform X1 [K19663; EC 2.7.11.13]
AGER (101438376): advanced glycosylation end product-specific receptor [K19722]
ATG101 (101414072): autophagy-related protein 101 [K19730]
OPTN (101418689): optineurin isoform X1 [K19946]
SIGMAR1 (101426975): sigma non-opioid intracellular receptor [K20719]
MCU (101411295): calcium uniporter protein, mitochondrial isoform X1 [K20858]
NRBF2 (101419153): nuclear receptor-binding factor 2 isoform X1 [K21246]
MFN1 (101441317): mitofusin-1 isoform X1 [K21356; EC 3.6.5.-]
ULK1 (101423988): serine/threonine-protein kinase ULK1 [K21357; EC 2.7.11.1]
CYBB (101435396): cytochrome b-245 heavy chain isoform X3 [K21421; EC 1.-.-.-]
NOX4 (101436979): NADPH oxidase 4 isoform X1 [K21423; EC 1.6.3.-]
FIG4 (101444196): phosphatidylinositol 3,5-bisphosphate 5-phosphatase [K22913; EC 3.1.3.-]
TARDBP (101435926): TAR DNA-binding protein 43 [K23600]
C9orf72 (101412540): guanine nucleotide exchange C9orf72 homolog [K23609]
WDR41 (101416584): WD repeat-containing protein 41 isoform X1 [K23610]
SMCR8 (101415011): guanine nucleotide exchange protein SMCR8 [K23611]
ATXN1L (101429588): ataxin-1 [K23616]
ATXN1 (111761916): ataxin-1 [K23616]
ATXN2L (101423308): ataxin-2 [K23625]
ATXN2 (101442232): ataxin-2 [K23625]
SPTBN2 (101422154): spectrin beta chain, non-erythrocytic 2 [K23932]
